One subsystem of Minicystis-rosea (paromita98/RECONSTRUCTION-OF-GENOME-SCALE-METABOLIC-MODEL), a genome-scale metabolic model of Minicystis rosea: 11 reactions.

1. Cholate:CoA ligase (AMP-forming), EC 6.2.1.7, 6.2.1.29
   ATP + CoA + Cholate => AMP + PPi + Choloyl-CoA  (cytosol)

2. Chenodeoxycholate:CoA ligase (AMP-forming), EC 6.2.1.7, 6.2.1.29
   ATP + CoA + Chenodiol => AMP + PPi + Chenodeoxycholoyl-CoA  (cytosol)

3. 3alpha-Hydroxy-5beta-cholanate:NAD+ oxidoreductase, EC 1.1.1.52
   NAD + Lithocholate <=> H+ + NADH + 3-Oxo-5beta-cholanate  (cytosol)

4. 3alpha,7alpha-Dihydroxy-5beta-cholestanate:CoA ligase (AMP-forming), EC 6.2.1.7, 6.2.1.29
   ATP + CoA + 3alpha,7alpha-Dihydroxy-5beta-cholestanate => AMP + PPi + 3alpha,7alpha-Dihydroxy-5beta-cholestanoyl-CoA  (cytosol)

5. 3alpha,7alpha,12alpha-Trihydroxy-5beta-cholestanate:CoA ligase (AMP-forming), EC 6.2.1.7, 6.2.1.29
   ATP + CoA + 3alpha,7alpha,12alpha-Trihydroxy-5beta-cholestanate => AMP + PPi + 3alpha,7alpha,12alpha-Trihydroxy-5beta-cholestanoyl-CoA  (cytosol)

6. 3alpha,7alpha-dihydroxy-5beta-cholestanate:CoA ligase (AMP-forming), EC 6.2.1.7, 6.2.1.29
   3 H+ + ATP + CoA + 3alpha,7alpha-Dihydroxy-5beta-cholestanate => AMP + PPi + (25R)-3alpha,7alpha-Dihydroxy-5beta-cholestanoyl-CoA  (cytosol)

7. 3alpha,7alpha,12alpha-trihydroxy-5beta-cholestanoate:CoA ligase(AMP-forming), EC 6.2.1.7, 6.2.1.29
   ATP + CoA + 3alpha,7alpha,12alpha-Trihydroxy-5beta-cholestanate => AMP + PPi + (25R)-3alpha,7alpha,12alpha-Trihydroxy-5beta-cholestan-26-oyl-CoA  (cytosol)

8. 3alpha,7alpha,12alpha-Trihydroxy-5beta-cholestanate:CoA ligase (AMP-forming), EC 6.2.1.7, 6.2.1.29
   3 H+ + ATP + CoA + 3alpha,7alpha,12alpha-Trihydroxy-5beta-cholestanate => AMP + PPi + (25S)-3alpha,7alpha,12alpha-Trihydroxy-5beta-cholestan-26-oyl-CoA  (cytosol)

9. 3,7,12-trioxo-5beta-cholanate dehydrogenase, EC 1.1.1.52
   NAD + Cholate <=> H+ + NADH + (5beta,7alpha,12alpha)-7,12-dihydroxy-3-oxocholan-24-oate  (cytosol)

10. 3alpha-hydroxycholanate dehydrogenase (NAD+) utilizing DCA, EC 1.1.1.52
   NAD + Deoxycholate <=> H+ + NADH + (5beta,12alpha)-12-hydroxy-3-oxocholan-24-oate  (cytosol)

11. 3-alpha hydroxysteroid dehydrogenase, NAD+ dependent, EC 1.1.1.52
   NAD [cytosol] + Cholate [extracellular space] <=> H+ [cytosol] + NADH [cytosol] + (5beta,7alpha,12alpha)-7,12-dihydroxy-3-oxocholan-24-oate [extracellular space]

Subsystem: BAI-PWY